Organism: Allobosea lathyri. Proteins placed by automatic annotation (unreviewed entries).

Member: alpha,alpha-trehalose-phosphate synthase (UDP-forming) (EC 2.4.1.15). Genes: SAMN04488115_101364 (A0A1H5SPR4)
  D-glucose 6-phosphate + UDP-alpha-D-glucose = alpha,alpha-trehalose 6-phosphate + UDP + H(+) [RHEA:18889]
Member: trehalose-phosphatase (EC 3.1.3.12). Genes: SAMN04488115_101363 (A0A1H5SPG1)
  alpha,alpha-trehalose 6-phosphate + H2O = alpha,alpha-trehalose + phosphate [RHEA:23420]

Pathway: trehalose biosynthesis (glycan biosynthesis) in Allobosea lathyri.
